Methionine Metabolism in Solemya velesiana gill symbiont
Subsystem of EMBL GEMs Solemya velesiana gill symbiont, a genome-scale metabolic model of Solemya velesiana gill symbiont. It holds 8 reactions and 9 genes.
The model file names no subsystems; reactions are grouped by the subsystem or pathway that their identifiers have in BiGG, VMH, KEGG or MetaCyc, so a group may be only a fragment of its pathway.

reaction | equation | compartment | EC | gene rule | PMID
AHCi: Adenosylhomocysteinase | S-Adenosyl-L-homocysteine + H2O ⇌ Adenosine + L-Homocysteine | cytosol | 3.3.1.1 | WP_078482364.1 | -
METS: Methionine synthase | 5-Methyltetrahydrofolate + L-Homocysteine → H+ + L-Methionine + 5,6,7,8-Tetrahydrofolate | cytosol | 2.1.1.13 | WP_078485035.1 | -
METAT: Methionine adenosyltransferase | ATP + H2O + L-Methionine → S-Adenosyl-L-methionine + Phosphate + Diphosphate | cytosol | 2.5.1.6 | WP_078482363.1 | -
METOX2s: Methionine oxidation 2 (spontaneous) | Hydrogen peroxide + L-Methionine → H2O + L-methionine-R-sulfoxide | cytosol | - | none (spontaneous) | -
METSOXR2: L-methionine-R-sulfoxide reductase | L-methionine-R-sulfoxide + Reduced thioredoxin → H2O + L-Methionine + Oxidized thioredoxin | cytosol | 1.8.4.14 | (WP_078482695.1 and WP_078483748.1) or (WP_078483024.1 and WP_078483748.1) | -
METS_1: METS | 5-Methyltetrahydrofolate + L-Homocysteine → L-Methionine + 5,6,7,8-Tetrahydrofolate | cytosol | 2.1.1.13 | WP_078485035.1 | -
HSERTA: Homoserine O trans acetylase | Acetyl-CoA + L-Homoserine ⇌ CoA + O Acetyl L homoserine | cytosol | 2.3.1.31 | WP_078482388.1 and WP_078482389.1 | -
AHSERL2: O acetylhomoserine  thiol  lyase | Hydrogen sulfide + O Acetyl L homoserine → Acetate + H+ + L-Homocysteine | cytosol | 2.5.1.49 | WP_078484833.1 | -

Genes: WP_078482364.1, WP_078484833.1, WP_078482388.1, WP_078482389.1, WP_078482363.1, WP_078485035.1, WP_078482695.1, WP_078483748.1, WP_078483024.1